Dimethylallyl diphosphate biosynthesis in Paenibacillus albiflavus

Class: Isoprenoid biosynthesis. Proteins placed by automatic annotation (unreviewed entries).

Sub-pathway: dimethylallyl diphosphate from (2E)-4-hydroxy-3-methylbutenyl diphosphate
Step 1 of 1: 4-hydroxy-3-methylbut-2-enyl diphosphate reductase (EC 1.17.7.4). Genes: ispH (E0485_21685, A0A4R4E5V2)
  dimethylallyl diphosphate + 2 oxidized [2Fe-2S]-[ferredoxin] + H2O = (2E)-4-hydroxy-3-methylbut-2-enyl diphosphate + 2 reduced [2Fe-2S]-[ferredoxin] + 2 H(+) [RHEA:24825]
  isopentenyl diphosphate + 2 oxidized [2Fe-2S]-[ferredoxin] + H2O = (2E)-4-hydroxy-3-methylbut-2-enyl diphosphate + 2 reduced [2Fe-2S]-[ferredoxin] + 2 H(+) [RHEA:24488]
